A KEGG organism pathway
Organism: Corynebacterium glyciniphilum (Prokaryotes > Bacteria > Actinomycetota > Corynebacterium)
Derived from the reference map by orthology, which does not show that the pathway is active here.

[Reaction sequence 1]
1) L-Glutamate => L-Glutamyl 5-phosphate. ATP + L-Glutamate <=> ADP + L-Glutamyl 5-phosphate (R00239, EC 2.7.2.11). Catalysed by glutamate 5-kinase: proB (CGLY_11415).
2) L-Glutamyl 5-phosphate => L-Glutamate 5-semialdehyde. L-Glutamate 5-semialdehyde + Orthophosphate + NADP+ <=> L-Glutamyl 5-phosphate + NADPH + H+ (R03313, EC 1.2.1.41). Catalysed by glutamate-5-semialdehyde dehydrogenase: proA (CGLY_11410).
3) L-Glutamate 5-semialdehyde <=> (S)-1-Pyrroline-5-carboxylate. L-Glutamate 5-semialdehyde <=> (S)-1-Pyrroline-5-carboxylate + H2O (R03314). Non-enzymatic.
4) (S)-1-Pyrroline-5-carboxylate <=> L-Proline. L-Proline + NADP+ <=> (S)-1-Pyrroline-5-carboxylate + NADPH + H+ (R01251, EC 1.5.1.2). Catalysed by pyrroline-5-carboxylate reductase: proC (CGLY_03185).

[Reaction sequence 2]
1) L-Proline => (S)-1-Pyrroline-5-carboxylate. L-Proline + Quinone <=> (S)-1-Pyrroline-5-carboxylate + Hydroquinone (R01253, EC 1.5.5.2). Catalysed by RHH-type transcriptional regulator, proline utilization regulon repressor / proline dehydrogenase / delta 1-pyrroline-5-carboxylate dehydrogenase: putA1 (CGLY_12585), putA2 (CGLY_14735).
2) (S)-1-Pyrroline-5-carboxylate <=> L-Glutamate 5-semialdehyde. L-Glutamate 5-semialdehyde <=> (S)-1-Pyrroline-5-carboxylate + H2O (R03314). Non-enzymatic.
3) L-Glutamate 5-semialdehyde => L-Glutamate. L-Glutamate 5-semialdehyde + NADP+ + H2O <=> L-Glutamate + NADPH + H+ (R13148, EC 1.2.1.88). Catalysed by RHH-type transcriptional regulator, proline utilization regulon repressor / proline dehydrogenase / delta 1-pyrroline-5-carboxylate dehydrogenase: putA1, putA2.

[Further reactions]
  (S)-1-Pyrroline-5-carboxylate <=> L-Proline. L-Proline + NAD+ <=> (S)-1-Pyrroline-5-carboxylate + NADH + H+ (R01248, EC 1.5.1.2). Catalysed by pyrroline-5-carboxylate reductase: proC.
  L-Arginine => L-Ornithine. L-Arginine + H2O <=> L-Ornithine + Urea (R00551, EC 3.5.3.1). Catalysed by arginase: CGLY_05325, rocF (CGLY_14220).
  4-Guanidinobutanamide => 4-Guanidinobutanoate. 4-Guanidinobutanamide + H2O <=> 4-Guanidinobutanoate + Ammonia (R03180, EC 3.5.1.4). Catalysed by amidase: CGLY_01545, CGLY_10910.
  Agmatine => N-Carbamoylputrescine. Agmatine + H2O <=> N-Carbamoylputrescine + Ammonia (R01416, EC 3.5.3.12). Catalysed by agmatine deiminase: aguA (CGLY_01550).
  Putrescine => 4-Aminobutyraldehyde. Putrescine + Oxygen + H2O <=> 4-Aminobutyraldehyde + Ammonia + Hydrogen peroxide (R01151, EC 1.4.3.10). Catalysed by putrescine oxidase: puo (CGLY_01565).
  4-Aminobutyraldehyde => 4-Aminobutanoate. 4-Aminobutyraldehyde + NAD+ + H2O <=> 4-Aminobutanoate + NADH + H+ (R02549, EC 1.2.1.19). Catalysed by aminobutyraldehyde dehydrogenase: prr (CGLY_02535).
  Creatinine <=> Creatine. Creatinine + H2O <=> Creatine (R01884, EC 3.5.2.10). Catalysed by creatinine amidohydrolase: CGLY_01410.
  Creatinine => N-Methylhydantoin. Creatinine + H2O <=> N-Methylhydantoin + Ammonia (R02922, EC 3.5.4.21). Catalysed by cytosine/creatinine deaminase: codA (CGLY_01435).
  N-Methylhydantoin <=> N-Carbamoylsarcosine. ATP + N-Methylhydantoin + 2 H2O <=> ADP + Orthophosphate + N-Carbamoylsarcosine (R03187, EC 3.5.2.14). Catalysed by N-methylhydantoinase A: CGLY_10880; N-methylhydantoinase B: CGLY_10875.
  L-Glutamate 5-semialdehyde => L-Glutamate. L-Glutamate 5-semialdehyde + NAD+ + H2O <=> L-Glutamate + NADH + H+ (R00245, EC 1.2.1.88). Catalysed by RHH-type transcriptional regulator, proline utilization regulon repressor / proline dehydrogenase / delta 1-pyrroline-5-carboxylate dehydrogenase: putA1, putA2.
  (S)-1-Pyrroline-5-carboxylate => L-Glutamate. (S)-1-Pyrroline-5-carboxylate + NAD+ + 2 H2O <=> L-Glutamate + NADH + H+ (R00707, EC 1.2.1.88). Catalysed by RHH-type transcriptional regulator, proline utilization regulon repressor / proline dehydrogenase / delta 1-pyrroline-5-carboxylate dehydrogenase: putA1, putA2.
  L-1-Pyrroline-3-hydroxy-5-carboxylate => Hydroxyproline. Hydroxyproline + NAD+ <=> L-1-Pyrroline-3-hydroxy-5-carboxylate + NADH + H+ (R03291, EC 1.5.1.2). Catalysed by pyrroline-5-carboxylate reductase: proC.
  L-1-Pyrroline-3-hydroxy-5-carboxylate => Hydroxyproline. Hydroxyproline + NADP+ <=> L-1-Pyrroline-3-hydroxy-5-carboxylate + NADPH + H+ (R03293, EC 1.5.1.2). Catalysed by pyrroline-5-carboxylate reductase: proC.
  L-4-Hydroxyglutamate semialdehyde => L-erythro-4-Hydroxyglutamate. L-erythro-4-Hydroxyglutamate + NADH + H+ <=> L-4-Hydroxyglutamate semialdehyde + NAD+ + H2O (R05051, EC 1.2.1.88). Catalysed by RHH-type transcriptional regulator, proline utilization regulon repressor / proline dehydrogenase / delta 1-pyrroline-5-carboxylate dehydrogenase: putA1, putA2.
  L-1-Pyrroline-3-hydroxy-5-carboxylate => L-erythro-4-Hydroxyglutamate. L-1-Pyrroline-3-hydroxy-5-carboxylate + NAD+ + 2 H2O <=> L-erythro-4-Hydroxyglutamate + NADH + H+ (R04444, EC 1.2.1.88). Catalysed by RHH-type transcriptional regulator, proline utilization regulon repressor / proline dehydrogenase / delta 1-pyrroline-5-carboxylate dehydrogenase: putA1, putA2.
  L-1-Pyrroline-3-hydroxy-5-carboxylate => L-erythro-4-Hydroxyglutamate. L-1-Pyrroline-3-hydroxy-5-carboxylate + NADP+ + 2 H2O <=> L-erythro-4-Hydroxyglutamate + NADPH + H+ (R04445, EC 1.2.1.88). Catalysed by RHH-type transcriptional regulator, proline utilization regulon repressor / proline dehydrogenase / delta 1-pyrroline-5-carboxylate dehydrogenase: putA1, putA2.
  D-Proline => 1-Pyrroline-2-carboxylate. D-Proline + Oxygen <=> 1-Pyrroline-2-carboxylate + Hydrogen peroxide (R02894, EC 1.4.3.3). Catalysed by D-amino-acid oxidase: CGLY_01395.

This pathway is Arginine and proline metabolism - Corynebacterium glyciniphilum.
KEGG pathway cgy00330
Class: Metabolism > Amino acid metabolism

[Modules complete in this genome]
  Proline biosynthesis, glutamate => proline (M00015)
  Proline degradation, proline => glutamate (M00970)
